Organism: Thermotalea metallivorans. Proteins placed by automatic annotation (unreviewed entries).

Sub-pathway: FAD from FMN
Step 1 of 1: FAD synthase (EC 2.7.7.2); riboflavin kinase (EC 2.7.1.26). Genes: ribF (AN619_15530, A0A140L5H4)
  FMN + ATP + H(+) = FAD + diphosphate [RHEA:17237]
  riboflavin + ATP = FMN + ADP + H(+) [RHEA:14357]

Pathway: FAD biosynthesis (cofactor biosynthesis) in Thermotalea metallivorans.
